Sphingolipid metabolism - Salinimonas sediminis
KEGG pathway salm00600
Organism: Salinimonas sediminis (Prokaryotes > Bacteria > other Gammaproteobacteria > Salinimonas)
Projected from a reference pathway through KEGG orthologs, so not all of it need apply to this organism.
Class: Metabolism > Lipid metabolism

Reactions:
* Digalactosylceramide => Galactosylceramide. Digalactosylceramide + H2O <=> Galactosylceramide + D-Galactose (R04019, EC 3.2.1.22). Catalysed by alpha-galactosidase: D0Y50_11940.
* Lactosylceramide => Glucosylceramide. Lactosylceramide + H2O <=> Glucosylceramide + D-Galactose (R03355, EC 3.2.1.23). Catalysed by beta-galactosidase: D0Y50_15380.
* alpha-D-Galactosyl-(1->4)-beta-D-galactosyl-(1->4)-beta-D-glucosyl-(1<->1)-ceramide => Lactosylceramide. alpha-D-Galactosyl-(1->4)-beta-D-galactosyl-(1->4)-beta-D-glucosyl-(1<->1)-ceramide + H2O <=> D-Galactose + Lactosylceramide (R03618, EC 3.2.1.22). Catalysed by alpha-galactosidase: D0Y50_11940.
